Monobactam biosynthesis - Niabella insulamsoli
KEGG pathway nij00261
Organism: Niabella insulamsoli (Prokaryotes > Bacteria > Bacteroidota > Niabella)
The steps and any description are KEGG's general ones. This genome's genes are matched to them by orthology.
Only part of this genome's gene assignments is listed here.
Class: Metabolism > Biosynthesis of other secondary metabolites

Reactions
* L-Aspartate => 4-Phospho-L-aspartate. ATP + L-Aspartate <=> ADP + 4-Phospho-L-aspartate (R00480, EC 2.7.2.4). Catalysed by aspartate kinase: ABDK00_006415; bifunctional aspartokinase / homoserine dehydrogenase 1: thrA (ABDK00_014495).
* Sulfate => Adenylyl sulfate. ATP + Sulfate <=> Diphosphate + Adenylyl sulfate (R00529, EC 2.7.7.4). Catalysed by sulfate adenylyltransferase subunit 2: cysD (ABDK00_016090).
* (2S,4S)-4-Hydroxy-2,3,4,5-tetrahydrodipicolinate => 2,3,4,5-Tetrahydrodipicolinate. 2,3,4,5-Tetrahydrodipicolinate + NAD+ + H2O <=> (2S,4S)-4-Hydroxy-2,3,4,5-tetrahydrodipicolinate + NADH + H+ (R04198, EC 1.17.1.8). Catalysed by 4-hydroxy-tetrahydrodipicolinate reductase: dapB (ABDK00_003525).
* (2S,4S)-4-Hydroxy-2,3,4,5-tetrahydrodipicolinate => 2,3,4,5-Tetrahydrodipicolinate. 2,3,4,5-Tetrahydrodipicolinate + NADP+ + H2O <=> (2S,4S)-4-Hydroxy-2,3,4,5-tetrahydrodipicolinate + NADPH + H+ (R04199, EC 1.17.1.8). Catalysed by 4-hydroxy-tetrahydrodipicolinate reductase: dapB.
